Glyoxylate metabolism
Organism: Sus scrofa. WikiPathways WP5166.
This pathway was inferred from Homo sapiens pathway WP5166.gpml (WP5166_r141961) with a 90.0% conversion rate.
Classified as: native cell; primary hyperoxaluria pathway; primary hyperoxaluria; hepatocyte; primary hyperoxaluria type 2; inherited metabolic disorder; disease pathway; primary hyperoxaluria type 2 pathway; hyperoxaluria pathway; glycine metabolic pathway; primary hyperoxaluria type 3; D-alanine metabolic pathway; primary hyperoxaluria type 1 pathway; primary hyperoxaluria type 1

The glyoxylate metabolism in hepatocytes is affected by primary hyperoxaluria (PH) types 1-3, leading to glyoxylate accumulation and hence, increased oxalate production, which is transported out of the hepatocytes by SLC26a1 transporters on the basolateral membrane into the blood and consequently, the kidneys, where it causes the occurrence of CaOx (calcium + oxalate) crystal deposition and hence, kidney stones. PH1 is caused due to a mutation of the AGT (glyoxylate aminotransferase) trimer, responsible for the conversion of glyoxylate into pyruvate in the peroxisome. PH2 is caused by mutations of glyoxylate reductase (GR), that converts 3-hydroxypyruvate into D-glycerate in the cytosol. It also catalyses the conversion of glyoxylate into glycolate. PH3 is linked to mutations on the HOGA1 gene, yielding the tetramer 4‐hydroxy‐2‐oxoglutarate aldolase, which acts in the mitochondrion to convert 4-hydroxy-2-oxoglutarate to glyoxylate.
Secondary hyperoxaluria is caused by (1) increased absorption of dietary oxalate through the GI tract or (2) increased consumption of dietary oxalate.
There is an abundance of knowledge gaps in this pathway, specifically regarding the peroxisomal and mitochondrial transporters for several metabolites.
This pathway is based on Physicians Guide to the Diagnosis, Treatment, and Follow-up of Inherited Metabolic Diseases by Nenad Blau Chapter 28 (Hyperoxalurias) (ISBN 3642403360).

Steps of the pathway (the order is not curated; it follows the arrows of the diagram):
1. Secondary hyperoxaluria -> Oxalate (dashed line)
2. Oxalate + Calcium -> Blood (dashed line)
3. Blood -> Kidney
4. Kidney -> Tissue deposition and CaOx kidney stones
5. Hydroxyproline -> Hydroxyproline (catalysed by Unknown mitochondrial HPRO carrier; dashed line)
6. Hydroxyproline => C5H6NO3 (catalysed by HYPDH (PRODH2); Rhea 52512)
7. C5H6NO3 -> C5H8NO5 (catalysed by 2xALDH4A1 complex; Rhea 24943)
8. C5H8NO5 -> HOG (catalysed by 2xGOT2 complex; Rhea 21826)
9. HOG => Glyoxylate + Pyruvate (catalysed by 4xHOGA1 complex; linked disease: Primary hyperoxaluria III; Rhea 18170)
10. HOG -> HOG (dashed line)
11. Glyoxylate => Oxalate (catalysed by 4xLDHA complex; Rhea 14838)
12. Glyoxylate -> Glyoxylate (catalysed by Unknown glyoxylate carrier)
13. Oxalate -> Oxalate
14. Oxalate -> SLC26A1
15. SLC26A1 -> Oxalate
16. Glyoxylate -> Oxalate (catalysed by 4xLDHA complex; Rhea 14837)
17. Glyoxylate -> Glyoxylate (catalysed by Unknown peroxisomal glyoxylate carrier)
18. Glyoxylate -> Glycolate (catalysed by GRHPR; linked disease: Primary hyperoxaluria II; Rhea 10994)
19. Glyoxylate + L-Alanine => Pyruvate + Glycine (catalysed by 2xAGXT complex; linked disease: Primary hyperoxaluria I; Rhea 24249)
20. Pyruvate + L-Serine => 3-hydroxypyruvate + L-Alanine + Conversion [extracellular region] + Connection to disease or Multistep process [extracellular region] + Translocation [extracellular region] (catalysed by 2xAGXT complex; this step catalyses Catalysis [extracellular region]; this step stimulates Stimulation [extracellular region]; Rhea 22853)
21. 3-hydroxypyruvate -> 3-hydroxypyruvate
22. 3-hydroxypyruvate => L-glycerate (catalysed by 4xLDHA complex; dashed line)
23. 3-hydroxypyruvate => D-glycerate (catalysed by GRHPR; linked disease: Primary hyperoxaluria II; Rhea 17907)
24. D-glycerate -> [Gluconeogenesis] (dashed line)
25. Glycolate -> Glyoxylate (catalysed by HAO1; Rhea 25312)
26. Glycolate -> Glycolate (catalysed by 3xPXMP2 complex)
27. Glycolate -> Glyoxylate + Oxalate (catalysed by HAO1; Rhea 25312)
28. Glycine => Glyoxylate (catalysed by DAO; Rhea 11533)
29. HOG -| GRHPR (PMID 28271480)
30. Glycolate => Glyoxylate (catalysed by HAO1; Rhea 25312)
31. Glycolate -> Glycolate

Gene products (11): SLC26A1, PRODH2, PXMP2, HOGA1, GRHPR, HAO1, LDHA, DAO, AGXT, ALDH4A1, GOT2

Small molecules: C5H6NO3, Calcium, HOG, Pyruvate, Glyoxylate, Oxalate, L-Alanine, Glycine, 3-hydroxypyruvate, L-Serine, D-glycerate, L-glycerate, FAD, Hydroxyproline, Glycolate, C5H8NO5

Linked pathways: Gluconeogenesis
Diagram labels: Legend; Disease; Metabolite; Excessive dietary oxalate intake or increased intestinal oxalate absorption; Protein; Pathway; Protein complex; Liver; Basolateral membrane; Mitochondrial matrix; Mitochondrial intermembrane space; D-amino acid oxidase- FAD complex; Cytosol; Peroxisome; Hepatocyte; Lumen
Notes on components:
- C5H6NO3: (3R,5S)-1-pyrroline-3-hydroxy-5-carboxylate
- HYPDH (PRODH2): Hydroxyproline dehydrogenase
- PXMP2: Peroxisomal membrane protein 2
- HOG: 4-hydroxy-2-oxoglutarate
- HOGA1: 4-hydroxy-2-oxoglutarate aldolase 1
- GRHPR: Also called D-glycerate dehydrogenase (GDH), and hydroxypyruvate reductase
- GRHPR: Abbreviated with GR or GRHPR
- LDHA: L-lactate dehydrogenase
- DAO: D-amino-acid oxidase
- HOG: What is happening here?
- FAD: Flavin adenine dinucleotide
- AGXT: Serine-pyruvate transaminase, SPT
- AGXT: Also: Alanine-glyoxylate aminotransferase
- HOGA1: 4-hydroxy-2-oxoglutarate aldolase
- Hydroxyproline: trans-4-hydroxy-L-proline
- ALDH4A1: Delta-1-pyrroline-5-carboxylate dehydrogenase, mitochondrial
- GOT2: aspartate aminotransferase
- HAO1: Glycolate oxidase
- HAO1: Hydroxyacid oxidase
- LDHA: Consists of four M-subunits (found in muscle and liver), coded by LDHA gene
- Unknown peroxisomal glyoxylate carrier: Cytosolic glyoxylate can enter the peroxisome but the carrier that mediates its entry has not been identified (Wanders et al. 2016).
- Unknown mitochondrial HPRO carrier: Id: R-HSA-8953316.2 (found on Reactome)
- AGXT: Serine-pyruvate transaminase
- C5H8NO5: erythro-4-hydroxy-L-glutamate(1−)
Literature for components:
- SLC26A1: PMID 31107247, 30405874
- DAO: PMID 28271480
- HOG: PMID 31696211
- FAD: PMID 28271480
- GOT2: PMID 26655602
- Hydroxyproline: PMID 31696211, 31107247
- LDHA: PMID 29914758
- Unknown peroxisomal glyoxylate carrier: PMID 26858947
- Unknown glyoxylate carrier: PMID 26858947
- Unknown mitochondrial HPRO carrier: PMID 8915003
References:
- Wanders RJ et al. (2015) Metabolic Interplay between Peroxisomes and Other Subcellular Organelles Including Mitochondria and the Endoplasmic Reticulum. Front Cell Dev Biol. PMID 26858947
- Rokka A et al. (2009) Pxmp2 is a channel-forming protein in Mammalian peroxisomal membrane. PLoS One. PMID 19352492
- Stevens JS et al. (2019) Lactate dehydrogenase 5: identification of a druggable target to reduce oxaluria https://pubmed.ncbi.nlm.nih.gov/31107247/. PMID 31107247
- Grant Pearce F et al. (2017) Dihydrodipicolinate Synthase: Structure, Dynamics, Function, and Evolution https://pubmed.ncbi.nlm.nih.gov/28271480/. PMID 28271480
- Li X et al. (2015) Metabolism of (13)C5-hydroxyproline in mouse models of Primary Hyperoxaluria and its inhibition by RNAi therapeutics targeting liver glycolate oxidase and hydroxyproline dehydrogenase. https://europepmc.org/article/med/26655602. PMID 26655602
- Jiang H et al. (2018) Downregulated Expression of Solute Carrier Family 26 Member 6 in NRK-52E Cells Attenuates Oxalate-Induced Intracellular Oxidative Stress. Oxid Med Cell Longev. PMID 30405874
- Huang A et al. (2019) Regulation of human 4-hydroxy-2-oxoglutarate aldolase by pyruvate and α-ketoglutarate: implications for primary hyperoxaluria type-3 https://pubmed.ncbi.nlm.nih.gov/31696211/. PMID 31696211
- Atlante A et al. (1996) Carrier-mediated transport controls hydroxyproline catabolism in heart mitochondria from spontaneously hypertensive rat. FEBS Lett. PMID 8915003
- Dindo M et al. (2021) Dimerization Drives Proper Folding of Human Alanine:Glyoxylate Aminotransferase But Is Dispensable for Peroxisomal Targeting. J Pers Med. PMID 33917320
- Lai C et al. (2018) Specific Inhibition of Hepatic Lactate Dehydrogenase Reduces Oxalate Production in Mouse Models of Primary Hyperoxaluria. Mol Ther. PMID 29914758